Protein biosynthesis > mRNA quality control > NMD Nonsense-Mediated Decay > co-effector protein (UPF3)
Setaria viridis, MapMan bin assignment (PLAZA 5.0)

Identifier: 17.3.2.5
Parent bin: Protein biosynthesis > mRNA quality control > NMD Nonsense-Mediated Decay

Genes assigned to this bin (1):
- LOC117863929 (regulator of nonsense transcripts UPF3)
